Organism: Rhodoglobus vestalii. Proteins placed by automatic annotation (unreviewed entries).

Sub-pathway: (4-hydroxyphenyl)pyruvate from prephenate (NAD(+) route)
Step 1 of 1: prephenate dehydrogenase (EC 1.3.1.12). Genes: FB472_0398 (A0A8H2K2G3)
  prephenate + NAD(+) = 3-(4-hydroxyphenyl)pyruvate + CO2 + NADH [RHEA:13869]

Pathway: L-tyrosine biosynthesis (amino-acid biosynthesis) in Rhodoglobus vestalii.
